Organism: Hyalella azteca. Proteins placed by automatic annotation (unreviewed entries).

Member: ribonucleoside-diphosphate reductase (EC 1.17.4.1). Genes: LOC108681036 (A0A8B7PHL4)
  a 2'-deoxyribonucleoside 5'-diphosphate + [thioredoxin]-disulfide + H2O = a ribonucleoside 5'-diphosphate + [thioredoxin]-dithiol [RHEA:23252]

Pathway: DNA replication (genetic information processing) in Hyalella azteca.
